Organism: Kineobactrum salinum M2, genome GCF_010669285.1 (Gammaproteobacteria); 8 of 18 orthologous groups of one pathway present.

- GlpA, Glycerol-3-phosphate dehydrogenase (COG0578; EC 1.1.5.3): G3T16_RS08370 (WP_163494651.1, 546 aa)
- GpsA, Glycerol-3-phosphate dehydrogenase (COG0240; EC 1.1.1.94): G3T16_RS02135 (WP_163493629.1, 338 aa), G3T16_RS08110 (WP_163494609.1, 334 aa), G3T16_RS14950 (WP_163495934.1, 360 aa)
- LldD, Isopentenyl-diphosphate delta-isomerase (COG1304; EC 5.3.3.2): G3T16_RS02500 (WP_232059233.1, 401 aa)
- Dxr, 1-deoxy-D-xylulose 5-phosphate reductoisomerase (COG0743; EC 1.1.1.267): G3T16_RS16110 (WP_163496126.1, 403 aa)
- IspA, Geranylgeranyl pyrophosphate synthase (COG0142; EC 2.5.1.10): G3T16_RS12775 (WP_163495590.1, 304 aa), G3T16_RS13325 (WP_163495676.1, 320 aa)
- IspD, 2-C-methyl-D-erythritol 4-phosphate cytidylyltransferase (COG1211; EC 2.7.7.60): G3T16_RS01195 (WP_163493479.1, 241 aa)
- IspF, 2-C-methyl-D-erythritol 2,4-cyclodiphosphate synthase (COG0245; EC 4.6.1.12): G3T16_RS01190 (WP_163493478.1, 159 aa)
- IspH, 4-Hydroxy-3-methylbut-2-enyl diphosphate reductase IspH (COG0761; EC 1.17.7.4): G3T16_RS13975 (WP_163495781.1, 302 aa)
Not found in this genome: DAK1 (COG2376), GldA (COG0371), PksG (COG3425), HMG1 (COG1257), ERG12 (COG1577), ERG8 (COG3890), MVD1 (COG3407), Idi (COG1443), IspE (COG1947), IspG (COG0821)

Pathway or system: Isoprenoid biosynthesis.
